Organism: Sequoiadendron giganteum
Source: MapMan bin assignment (PLAZA 5.0)

Genes assigned to this bin (7):
SEGI_25987, SEGI_10155, SEGI_06060, SEGI_07572, SEGI_38376, SEGI_23465, SEGI_03218

MapMan bin: Multi-process regulation > Rop-GTPase regulatory system > GTPase interactive protein kinase (RBK/RRK)
Identifier: 27.4.7
Parent bin: Multi-process regulation > Rop-GTPase regulatory system
